glycolysis I (from glucose 6-phosphate)

Organism: Chlamydomonas reinhardtii
Source: ChlamyCyc 9.0 (computationally predicted pathway/genome database)

Reaction steps:
1. D-glucopyranose 6-phosphate <=> β-D-fructofuranose 6-phosphate (EC 5.3.1.9; PGLUCISOM-RXN)
   enzyme: glucose-6-phosphate isomerase, encoded by Cre03.g175400; evidence: computational
2. ATP + β-D-fructofuranose 6-phosphate => H+ + ADP + β-D-fructose 1,6-bisphosphate (EC 2.7.1.11; 6PFRUCTPHOS-RXN)
   enzyme: 6-phosphofructokinase, encoded by Cre02.g088300, Cre11.g467552, Cre12.g553250, Cre06.g262900, Cre11.g467557, Cre03.g185850; evidence: computational
3. β-D-fructose 1,6-bisphosphate <=> glycerone phosphate + D-glyceraldehyde 3-phosphate (EC 4.1.2.13; F16ALDOLASE-RXN)
   enzyme: fructose-bisphosphate aldolase, encoded by Cre05.g234550, Cre01.g006950, Cre02.g115650, Cre02.g093450; evidence: computational
4. glycerone phosphate <=> D-glyceraldehyde 3-phosphate (EC 5.3.1.1; TRIOSEPISOMERIZATION-RXN)
   enzyme: triose-phosphate isomerase, encoded by Cre01.g029300; evidence: computational
5. D-glyceraldehyde 3-phosphate + phosphate + NAD+ <=> H+ + 3-phospho-D-glyceroyl-phosphate + NADH (EC 1.2.1.12; GAPOXNPHOSPHN-RXN)
   enzyme: glyceraldehyde-3-phosphate dehydrogenase, encoded by Cre12.g485150, Cre07.g354200; evidence: computational
   follows step 3
6. 3-phospho-D-glyceroyl-phosphate + ADP <=> 3-phospho-D-glycerate + ATP (EC 2.7.2.3; PHOSGLYPHOS-RXN)
   enzyme: phosphoglycerate kinase, encoded by Cre07.g354250, Cre11.g467770; evidence: computational
7. 3-phospho-D-glycerate <=> 2-phospho-D-glycerate (EC 5.4.2.11; RXN-15513)
   enzyme: phosphoglycerate mutase, encoded by Cre03.g166950, Cre03.g182300; evidence: computational
8. 2-phospho-D-glycerate <=> phosphoenolpyruvate + H2O (EC 4.2.1.11; 2PGADEHYDRAT-RXN)
   enzyme: enolase, encoded by Cre12.g513200; evidence: computational
9. H+ + phosphoenolpyruvate + ADP => pyruvate + ATP (EC 2.7.1.40; PEPDEPHOS-RXN)
   enzyme: pyruvate kinase, encoded by Cre03.g144847, Cre05.g234700, Cre06.g280950, Cre02.g147900, Cre10.g426292, Cre12.g533550; evidence: computational

Alternative and reverse reactions (not steps of the forward route):
- reverse (gluconeogenic) reaction: β-D-fructose 1,6-bisphosphate + H2O => β-D-fructofuranose 6-phosphate + phosphate (EC 3.1.3.11; F16BDEPHOS-RXN)
   enzyme: fructose-1,6-bisphosphatase, encoded by Cre12.g510650, Cre09.g402997, Cre07.g338451; evidence: computational
- reverse (gluconeogenic) reaction: H2O + pyruvate + ATP <=> 2 H+ + phosphate + phosphoenolpyruvate + AMP (EC 2.7.9.2; PEPSYNTH-RXN)
   no enzyme is linked to this step in the database
- alternative to step 7: 3-phospho-D-glycerate <=> 2-phospho-D-glycerate (EC 5.4.2.12; 3PGAREARR-RXN)
   enzyme: 2,3-bisphosphoglycerate-independent phosphoglycerate mutase, encoded by Cre06.g272050, Cre12.g527400; evidence: computational

Genes (30): Cre12.g510650, Cre09.g402997, Cre07.g338451, Cre03.g175400, Cre02.g088300, Cre11.g467552, Cre12.g553250, Cre06.g262900, Cre11.g467557, Cre03.g185850, Cre05.g234550, Cre01.g006950, Cre02.g115650, Cre02.g093450, Cre01.g029300, Cre12.g485150, Cre07.g354200, Cre07.g354250, Cre11.g467770, Cre03.g166950, Cre03.g182300, Cre06.g272050, Cre12.g527400, Cre12.g513200, Cre03.g144847, Cre05.g234700, Cre06.g280950, Cre02.g147900, Cre10.g426292, Cre12.g533550

Identifier: GLYCOLYSIS
Synonyms: Embden-Meyerhof pathway; Embden-Meyerhof-Parnas pathway; EMP pathway; glycolysis (plastidic)
Pathway class: Glycolysis
Linked pathways: 3-phospho-D-glycerate -> L-serine biosynthesis I
Evidence: computational

Summary:
Supporting evidence for this pathway in Chlamydomonas reinhardtii: This pathway is on the list of Common Viridiplantae Pathways (CVP) generated for the COMET project, which includes pathways that are thought to be present in all or most Viridiplantae species including algae. All UPP pathways are automatically imported into databases regardless of Pathologic predictions.

Summary from MetaCyc:

General Background

Glycolysis, which was first studied as a pathway for the utilization of glucose, is one of the major pathways of central metabolism, the other two being the pentose phosphate pathway and the TCA cycle. Glycolysis is essential under all conditions of growth, because it produces six of the 13 precursor metabolites that are the starting materials for the biosynthesis of building blocks for macromolecules and other needed small molecules (the six compounds are β-D-glucose 6-phosphate, β-D-fructofuranose 6-phosphate, glycerone phosphate, 3-phospho-D-glycerate, phosphoenolpyruvate, and pyruvate). Glycolysis can be found, if at least in part, in almost all organisms.

Even though glycolysis is often described starting with glucose, other hexoses (e.g. fructose) can also serve as input (as its name implies - glycose is a general term for simple sugars).

Glycolysis has evolved to fulfill two essential functions:

i) it oxidizes hexoses to generate ATP, reductants and pyruvate, and

ii) being an amphibolic pathway (pathway that involves both catabolism and anabolism), it can reversibly produce hexoses from various low-molecular weight molecules.

Because various degradation pathways feed into glycolysis at many different points, glycolysis or portions of it run in the forward or reverse direction, depending on the carbon source being utilized, in order to satisfy the cell's need for precursor metabolites and energy. This switching of direction is possible because all but two of the enzymatic reactions comprising glycolysis are reversible, and the conversions catalyzed by the two exceptions are rendered functionally reversible by other enzymes (fructose-1,6-bisphosphatase and phosphoenolpyruvate synthetase) that catalyze different irreversible reactions flowing in the opposite direction.

About This Pathway

This pathway diagram describes the well characterized glycolysis pathway of the bacterium Escherichia coli growing with β-D-glucopyranose as a source of carbon and energy. Glucose is not shown here as a component of glycolysis because when used by Escherichia coli, glucose enters the cell via a phosphotransferase system (transport of glucose, enzyme II glc), and the first intracellular species, therefore, is β-D-glucose 6-phosphate.

Escherichia coli does constitutively produce glucokinase (the intracellular enzyme that converts glucose to glucose-6-phosphate) but it is not needed for the utilization of either exogenous or endogenous glucose [PMID 9023215]. It may be required to supplement levels of glucose 6-phosphate under anabolic stress conditions [PMID 7786044].

Other substrates may enter glycolysis at different stages. For example, the sugars and sugar alcohols D-allose, sorbose, D-mannitol, D-sorbitol, D-mannose and sucrose, which are processed into β-D-fructofuranose 6-phosphate, enter the pathway at that stage (see glycolysis II (from fructose 6-phosphate)). 

For reviews, please see: Romeo, T. and J. L. Snoep, module 3.5.1.; Fraenkel, D. G. p. 189-198.
